Organism: Mus musculus (translated from human by orthology)

Regulation collected from pathway and interaction resources:
Egfr (Epidermal growth factor receptor) acts on [this gene product] [DOMINO, HINT, IntAct, Lit-BM-17, PhosphoPoint, SPIKE; PMID 16273093, 24658140, 25402006, 31980649]
Dusp16 activates [this gene product] [HPRD, SignaLink3; PMID 12524447, 23331499]
Map2k7 (Dual specificity mitogen-activated protein kinase kinase 7) acts on [this gene product] [BioGRID, HINT, HPRD, InnateDB, KEGG, PhosphoPoint, Wang; PMID 10756100, 10490659]
Mapk8 acts on [this gene product] [HPRD, KEGG, PhosphoPoint, Wang; PMID 10490659, 10756100]
Erbb2 (Receptor tyrosine-protein kinase erbB-2) acts on [this gene product] [DOMINO, PhosphoPoint, SPIKE; PMID 16273093]
Map2k3 (Dual specificity mitogen-activated protein kinase kinase 3) acts on [this gene product] [BioGRID, HPRD, PhosphoPoint; PMID 12024021]
Map3k11 (Mitogen-activated protein kinase kinase kinase 11) acts on [this gene product] [HPRD, KEGG, PhosphoPoint, Wang; PMID 10490659]
Signalling regulators without a cited paper, each acts on [this gene product]: Mapk13 [PhosphoPoint]
Foxp3 (Forkhead box protein P3) regulates transcription of [this gene product] [HTRIdb; PMID 20554955]
Binding partners, no direction known: Fgf12 [HINT, HPRD; PMID 33961781, 11378392]; Fgf13 [HINT, Lit-BM-17; PMID 33961781, 12244047, 25814554]; Hoxc8 [HINT, HuRI; PMID 33961781]; Lrp1 [HPRD, Lit-BM-17; PMID 10827173]; Map4k1 [KEGG, Wang]; Prss23 [HPRD, SPIKE; PMID 16169070]

Target: Mapk8ip2
Identifier: Q9ERE9
Protein name: C-Jun-amino-terminal kinase-interacting protein 2